N(7)-methylguanine-tRNA biosynthesis in Fervidobacterium nodosum Rt17-B1

Class: tRNA modification. Proteins placed by automatic annotation (unreviewed entries).

Member: tRNA (guanine(46)-N(7))-methyltransferase (EC 2.1.1.33). Genes: trmB (Fnod_1013, A7HLT0)
  guanosine(46) in tRNA + S-adenosyl-L-methionine = N(7)-methylguanosine(46) in tRNA + S-adenosyl-L-homocysteine [RHEA:42708]
